Organism: Aquilegia oxysepala
Source: MapMan bin assignment (PLAZA 5.0)

Genes assigned to this bin (1):
- Aqoxy2G01803

MapMan bin: Chromatin organisation > post-translational histone modification > histone deacetylation > HD1 histone deacetylase family > class-I histone deacetylase activities > HDA9-PWR deacetylation complex > component PWR
Identifier: 12.3.2.1.1.1.2
Parent bin: Chromatin organisation > post-translational histone modification > histone deacetylation > HD1 histone deacetylase family > class-I histone deacetylase activities > HDA9-PWR deacetylation complex
